Organism: Baudoinia panamericana UAMH 10762. Proteins placed by automatic annotation (unreviewed entries).

Other members. Genes: BAUCODRAFT_28334 (M2M3Q2)

Pathway: pyridoxal 5'-phosphate salvage (cofactor metabolism) in Baudoinia panamericana UAMH 10762.
